Coenzyme A biosynthesis in Spirochaeta isovalerica

Class: Cofactor biosynthesis. Proteins placed by automatic annotation (unreviewed entries).

Sub-pathway: CoA from (R)-pantothenate
Step 1 of 5: pantothenate kinase (EC 2.7.1.33). Genes: coaX (HNR50_001485, A0A841R9E0)
  (R)-pantothenate + ATP = (R)-4'-phosphopantothenate + ADP + H(+) [RHEA:16373]
Step 4 of 5: pantetheine-phosphate adenylyltransferase (EC 2.7.7.3). Genes: coaD (HNR50_000746, A0A841R5L0)
  (R)-4'-phosphopantetheine + ATP + H(+) = 3'-dephospho-CoA + diphosphate [RHEA:19801]
Step 5 of 5: dephospho-CoA kinase (EC 2.7.1.24). Genes: coaE (HNR50_003252, A0A841RGX6)
  3'-dephospho-CoA + ATP = ADP + CoA + H(+) [RHEA:18245]
